Organism: Mus musculus (translated from human by orthology)
Evidence: text mining, prediction, high-throughput screens or automatic expansion of pathway diagrams; not curated as such by hand

Text-mined or predicted regulation:
1. Transcription factors without a cited paper, each regulates transcription of [this gene product]: Ctcf, E2f1, Esr1, Fos, Foxa1, Gata2, Gata3, Mitf, Prdm14, Stat1, Tfap2c [PAZAR, DoRothEA confidence D]

Target: Camk1g
Identifier: Q91VB2
Protein name: Calcium/calmodulin-dependent protein kinase type 1G